Solute transport > primary active transport > ABC superfamily > ABC2 family
Solanum lycopersicum, MapMan bin assignment (MapMan store resource 539)

Identifier: 24.1.3.2
Parent bin: Solute transport > primary active transport > ABC superfamily
Child terms with annotated genes: Solute transport > primary active transport > ABC superfamily > ABC2 family > subfamily ABCA transporter (8); Solute transport > primary active transport > ABC superfamily > ABC2 family > subfamily ABCG transporter (55)

Solute transport > primary active transport > ABC superfamily > ABC2 family > subfamily ABCA transporter (8):
ABCA1, ABCA2, ABCA3, LOC101248287, ABCA5, ABCA6, Solyc06g070920, Solyc06g070960

Solute transport > primary active transport > ABC superfamily > ABC2 family > subfamily ABCG transporter (55):
- ABCG10 (ABC transporter G family member 10)
- ABCG11 (ABC transporter G family member 11)
- ABCG12 (ABC transporter G family member 12)
- ABCG13 (ABC transporter G family member 13)
- ABCG14 (ABC transporter G family member 14)
- ABCG15 (ABC transporter G family member 15)
- ABCG18 (ABC transporter G family member 18)
- ABCG19 (ABC transporter G family member 19)
- ABCG20 (ABC transporter G family member 20)
- ABCG22 (ABC transporter G family member 22)
- ABCG23 (ABC transporter G family member 23)
- ABCG25 (ABC transporter G family member 25)
- ABCG26 (ABC transporter G family member 26)
- ABCG27 (ABC transporter G family member 27)
- ABCG28 (ABC transporter G family member 28)
- ABCG3 (ABC transporter G family member 3)
- ABCG33 (ABC transporter G family member 33)
- ABCG34 (ABC transporter G family member 34)
- ABCG35 (ABC transporter G family member 35)
- ABCG36 (ABC transporter G family member 36)
- ABCG37 (ABC transporter G family member 37)
- ABCG39 (ABC transporter G family member 39)
- ABCG4 (ABC transporter G family member 4)
- ABCG40 (ABC transporter G family member 40)
- ABCG41 (ABC transporter G family member 41)
- ABCG42 (ABC transporter G family member 42)
- ABCG43 (ABC transporter G family member 43)
- ABCG44 (ABC transporter G family member 44)
- ABCG45 (ABC transporter G family member 45)
- ABCG46 (ABC transporter G family member 46)
- ABCG47 (ABC transporter G family member 47)
- ABCG48 (ABC transporter G family member 48)
- ABCG49 (ABC transporter G family member 49)
- ABCG5 (ABC transporter G family member 5)
- ABCG50 (ABC transporter G family member 50)
- ABCG52 (ABC transporter G family member 52)
- ABCG53 (ABC transporter G family member 53)
- ABCG54 (ABC transporter G family member 54)
- ABCG6 (ABC transporter G family member 6)
- ABCG60 (ABC transporter G family member 60)
- ABCG62 (ABC transporter G family member 62)
- ABCG67 (ABC transporter G family member 67)
- ABCG7 (ABC transporter G family member 7)
- ABCG8 (ABC transporter G family member 8)
- ABCG9 (ABC transporter G family member 9)
- LOC101260938 (pleiotropic drug resistance protein 1-like)
- Solyc01g006720
- Solyc04g025170
- Solyc08g005580
- Solyc11g067000
- Solyc11g069820
- Solyc12g013630
- Solyc12g013640
- Solyc12g019620
- Solyc12g019640
